LPS core biosynthesis in Dyella psychrodurans

Class: Bacterial outer membrane biogenesis. Proteins placed by automatic annotation (unreviewed entries).

Member: lipid IVA 3-deoxy-D-manno-octulosonic acid transferase (EC 2.4.99.12). Genes: DWU99_18815 (A0A370WWV6)
  lipid IVA (E. coli) + CMP-3-deoxy-beta-D-manno-octulosonate = alpha-Kdo-(2->6)-lipid IVA (E. coli) + CMP + H(+) [RHEA:28066]
Member: 3-deoxy-D-manno-octulosonic acid kinase (EC 2.7.1.166). Genes: kdkA (DWU99_04680, A0A370XE65)
  an alpha-Kdo-(2->6)-lipid IVA + ATP = a 4-O-phospho-alpha-Kdo-(2->6)-lipid IVA + ADP + H(+) [RHEA:74271]
